MapMan bin: RNA processing > RNA homeostasis > Exosome complex > EXO9 core complex > component RRP4
Species: Cucumis sativus
Database: MapMan bin assignment (MapMan store resource 536)
Identifier: 16.4.2.1.7
Parent bin: RNA processing > RNA homeostasis > Exosome complex > EXO9 core complex

Genes assigned to this bin (2):
- csav3_1g000270
- csav3_4g031760
